Pathway: alpha-Linolenic acid metabolism - Geobacillus zalihae
KEGG pathway gza00592
Organism: Geobacillus zalihae (Prokaryotes > Bacteria > Bacilli > Geobacillus)
Projected from a reference pathway through KEGG orthologs, so not all of it need apply to this organism.
Class: Metabolism > Lipid metabolism

[Reactions]
3-Oxo-OPC8-CoA => OPC6-CoA. OPC6-CoA + Acetyl-CoA <=> CoA + 3-Oxo-OPC8-CoA (R07891, EC 2.3.1.16). Catalysed by acetyl-CoA acyltransferase: IC807_02220, IC807_10070, IC807_11190.
3-Oxo-OPC6-CoA => OPC4-CoA. OPC4-CoA + Acetyl-CoA <=> CoA + 3-Oxo-OPC6-CoA (R07895, EC 2.3.1.16). Catalysed by acetyl-CoA acyltransferase: IC807_02220, IC807_10070, IC807_11190.
3-Oxo-OPC4-CoA => (+)-7-Isojasmonic acid CoA. (+)-7-Isojasmonic acid CoA + Acetyl-CoA <=> CoA + 3-Oxo-OPC4-CoA (R07899, EC 2.3.1.16). Catalysed by acetyl-CoA acyltransferase: IC807_02220, IC807_10070, IC807_11190.
